Glycine biosynthesis in Labilibaculum filiforme

Class: Amino-acid biosynthesis. Proteins placed by automatic annotation (unreviewed entries).

Sub-pathway: glycine from L-serine
Step 1 of 1: glycine hydroxymethyltransferase (EC 2.1.2.1). Genes: glyA (BZG02_00315, A0A2N3I5A3)
  (6R)-5,10-methylene-5,6,7,8-tetrahydrofolate + glycine + H2O = (6S)-5,6,7,8-tetrahydrofolate + L-serine [RHEA:15481]
